Organism: Mus musculus (translated from human by orthology)

Regulation collected from pathway and interaction resources:
- Bmpr1a (Bone morphogenetic protein receptor type-1A) acts on [this gene product] [CellCall, HPRD, PhosphoPoint; PMID 9525338]
- Bmpr1b (Bone morphogenetic protein receptor type-1B) acts on [this gene product] [CellCall, HPRD, PhosphoPoint; PMID 9525338]
- Bmpr2 (Bone morphogenetic protein receptor type-2) acts on [this gene product] [CellCall, HPRD, PhosphoPoint; PMID 9525338]
- Signalling regulators without a cited paper, each inhibits [this gene product]: Bmp3, Lefty1, Lefty2 [CellChatDB-cofactors]; Chrd, Nog [CellChatDB-cofactors, KEGG-MEDICUS, Wang]; Grem1, Grem2, Nbl1 [CellChatDB-cofactors, KEGG-MEDICUS]

Target: Gdf6
Identifier: P43028
Protein name: Growth/differentiation factor 6